MapMan bin: Solute transport > porins > outer membrane porin (OEP23)
Species: Fragaria vesca
Database: MapMan bin assignment (PLAZA 5.0)
Identifier: 24.4.3
Parent bin: Solute transport > porins

Genes assigned to this bin (1):
- FvH4_1g10900
